Gut microbiome atlas model msp_1013, a genome-scale metabolic model of unclassified Ruminococcaceae (metagenomic species pangenome msp_1013): subsystems with one or two reactions
The model file names no subsystems; reactions are grouped by the subsystem or pathway that their identifiers have in BiGG, VMH, KEGG or MetaCyc, so a group may be only a fragment of its pathway.

(aminomethyl)phosphonate degradation
1. Pyrophosphate phosphohydrolase, EC 3.6.1.1
   H2O + PPi -> 2 Phosphate + 2 H+  (cytosol)

Riboflavin metabolism
1. ATP:riboflavin 5'-phosphotransferase, EC 2.7.1.26
   ATP + Riboflavin -> ADP + FMN  (cytosol)
2. ATP:FMN adenylyltransferase, EC 2.7.7.2
   ATP + FMN -> PPi + FAD  (cytosol)

pyruvate fermentation to acetate and lactate I
1. pyruvate:NAD+ 2-oxidoreductase (CoA-acetylating), EC 1.2.4.1, 1.8.1.4, 2.3.1.12, 1.2.1.51
   NAD + CoA + Pyruvate -> NADH + CO2 + Acetyl-CoA  (cytosol)

superoxide radicals degradation
1. Superoxide:superoxide oxidoreductase, EC 1.15.1.1
   2 O2- -> O2 + H2O2  (cytosol)

Phosphonate and phosphinate metabolism
1. Phosphonoacetate phosphonohydrolase, EC 3.11.1.2
   H2O + Fosfonet -> Phosphate + Acetate  (cytosol)
2. acetyl-CoA:demethylphosphinothricin N-acetyltransferase, EC 2.3.1.-, 2.3.1.183
   Acetyl-CoA + Demethylphosphinothricin <-> CoA + N-Adpt  (cytosol)

D-Alanine metabolism
1. L-Alanine racemase, EC 5.1.1.1
   L-Alanine <-> D-Alanine  (cytosol)
2. D-AlanineD-Alanine ligase (ADP-forming), EC 6.3.2.4
   ATP + 2 D-Alanine -> ADP + Phosphate + H+ + Ala-Ala  (cytosol)

Synthesis and degradation of ketone bodies
1. (S)-3-Hydroxy-3-methylglutaryl-CoA acetoacetate-lyase, EC 4.1.3.4
   HMG-CoA <-> Acetyl-CoA + Acetoacetate  (cytosol)
2. Succinyl-CoA:3-oxo-acid CoA-transferase, EC 2.8.3.5
   Succinyl-CoA + Acetoacetate <-> Succinate + Acetoacetyl-CoA  (cytosol)

Lysine degradation
1. L-Lysine carboxy-lyase, EC 4.1.1.18
   L-Lysine + H+ -> CO2 + Cadaverine  (cytosol)
2. 5,10-Methylenetetrahydrofolate:glycine hydroxymethyltransferase, EC 2.1.2.1, 4.1.2.-
   Glycine + 4-Trimethylammoniobutanal <-> 3-Hydroxy-N6,N6,N6-trimethyl-L-lysine  (cytosol)

Sulfur metabolism
1. Sulfite:oxygen oxidoreductase, EC 1.8.3.1
   H2O + O2 + Sulfite -> H2O2 + Sulfate + H+  (cytosol)
2. hydrogen-sulfide:NADP+ oxidoreductase, EC 1.8.1.2, 1.8.2.2
   3 NADPH + 4 H+ + Sulfite -> 3 H2O + 3 NADP + H2S  (cytosol)

S-methyl-5-thio-alpha-D-ribose 1-phosphate degradation II
1. O-Acetyl-L-homoserine acetate-lyase (adding methanethiol), EC 2.5.1.49, 4.2.99.10
   MTTL + O-Acetyl-L-homoserine -> Acetate + L-Methionine + H+  (cytosol)

sorbitol biosynthesis II
1. D-Glucose:D-fructose oxidoreductase, EC 1.1.99.28
   D-Glucose + D-Fructose -> Gluconolactone + Sorbitol  (cytosol)

beta-alanine biosynthesis II
1. Propanoate:CoA ligase (AMP-forming), EC 6.2.1.17, 6.2.1.1
   ATP + CoA + H+ + Propionate -> PPi + AMP + Propionyl-CoA  (cytosol)

Biotin metabolism
1. Biotin:CoA ligase (AMP-forming), EC 6.2.1.11, 6.3.4.9, 6.3.4.10, 6.3.4.11, 6.3.4.15
   PPi + Biotinyl-5-AMP -> ATP + H+ + BIOT  (cytosol)
2. Biotinyl-5'-AMP:apo-[carboxylase] ligase (AMP-forming), EC 6.3.4.9, 6.3.4.10, 6.3.4.11, 6.3.4.15
   Biotinyl-5-AMP + Apo-[carboxylase] -> AMP + Holo-[carboxylase]  (cytosol)

Valine, leucine and isoleucine biosynthesis
1. 3-Carboxy-3-hydroxy-4-methylpentanoate 3-methyl-2-oxobutanoate-lyase, EC 2.3.3.13, 4.1.3.12
   H2O + Acetyl-CoA + 3-Methyl-2-oxobutanoate -> CoA + H+ + 2-Isopropylmalate  (cytosol)
2. (R)-2,3-Dihydroxy-3-methylpentanoate hydro-lyase, EC 4.2.1.9
   2,3-Dihydroxy-3-methylvalerate -> H2O + 3MOP  (cytosol)

Nitrogen metabolism
1. ATP:carbamate phosphotransferase, EC 2.7.2.2
   ADP + Carbamoylphosphate -> ATP + H+ + Carbamate  (cytosol)
2. ammonium-hydroxide:NADP+ oxidoreductase, EC 1.7.1.4
   H2O + 3 NAD + NH4OH -> 3 NADH + 3 H+ + Nitrite  (cytosol)

succinoglycan biosynthesis
1. UDP galactose:undecaprenyl-phosphate galactose phosphotransferase, EC 2.7.8.6
   UDP-galactose + Undecaprenylphosphate <-> UMP + alpha-D-Galactosyl-diphosphoundecaprenol  (cytosol)

sedoheptulose bisphosphate bypass
1. ATP:Sedoheptulose 7-phosphate 1-phosphotransferase, EC 2.7.1.11
   ATP + Sedoheptulose7-phosphate -> ADP + Sedoheptulose 1,7-bisphosphate  (cytosol)

Retinol metabolism
1. Retinol:NAD+ oxidoreductase, EC 1.1.1.105, 1.1.1.1
   NADH + H+ + Retinal -> NAD + Retinol  (cytosol)

L-lysine biosynthesis I
1. L-Aspartate-4-semialdehyde hydro-lyase (adding pyruvate and, EC 4.2.1.52
   Pyruvate + L-Aspartate4-semialdehyde -> 2 H2O + H+ + Dihydrodipicolinate  (cytosol)

glycocholate metabolism (bacteria)
1. 3alpha,7alpha,12alpha-Trihydroxy-5beta-cholanate:NAD+, EC 1.1.1.159
   NADH + H+ + 3alpha,12alpha-Dihydroxy-7-oxo-5beta-cholanate -> NAD + Cholate  (cytosol)

Lipopolysaccharide biosynthesis
1. CTP:3-deoxy-D-manno-octulosonate cytidylyltransferase, EC 2.7.7.38
   CTP + KDO -> PPi + CMP-KDO  (cytosol)
2. UDP-3-O-acetylglucosamine deacetylase, EC 3.5.1.-
   H2O + UDP-3-O-(beta-hydroxymyristoyl)-N-acetylglucosamine -> Acetate + UDP-3-O-(beta-hydroxymyristoyl)-D-glucosamine  (cytosol)

superpathway of seleno-compound metabolism
1. O3-Acetyl-L-serine acetate-lyase (adding hydrogen sulfide), EC 2.5.1.47
   O-Acetyl-L-serine + Selenide <-> Acetate + H+ + Selenocysteine  (cytosol)

Caprolactam degradation
1. epsilon-Caprolactone lactonohydrolase, EC 3.1.1.17
   H2O + 2-Oxepanone -> H+ + 6-Hydroxyhexanoate  (cytosol)

D-Arginine and D-ornithine metabolism
1. D-threo-2,4-diaminopentanoate:NADP+ oxidoreductase(phosphorylating), EC 1.2.1.12, 1.4.1.12
   H2O + NADP + 2,4-Diaminopentanoate <-> NADPH + NH3 + H+ + 2-Amino-4-oxopentanoate  (cytosol)

lactose degradation II
1. 3-Ketolactose galactohydrolase, EC 3.2.1.23
   H2O + 3-Ketolactose -> beta-D-Glucose + 3-Keto-beta-D-galactose  (cytosol)

galactitol degradation
1. galactitol-1-phosphate:NAD+ oxidoreductase, EC 1.1.1.251
   NAD + Galactitol 1-phosphate <-> NADH + H+ + L-Tagatose 6-phosphate  (cytosol)

Aminobenzoate degradation
1. NADPH:p-benzoquinone oxidoreductase, EC 1.6.5.6, 1.6.5.2
   NADPH + H+ + Chinone -> NADP + Quinol  (cytosol)
2. Acylamide aminohydrolase, EC 3.5.1.4
   H2O + Benzamide -> NH3 + Benzoate  (cytosol)

Polycyclic aromatic hydrocarbon degradation
1. cis-4,5-dihydroxycyclohexa-1(6),2-diene-1,2-dicarboxylate:NAD+, EC 1.3.1.64
   NAD + Phthalate-4,5-cis-dihydrodiol -> NADH + H+ + 4,5-Dihydroxyphthalate  (cytosol)

Styrene degradation
1. AMID5, EC 3.5.1.4
   H2O + Acrylamide -> NH3 + Acrylate  (cytosol)

poly(ribitol phosphate) wall teichoic acid biosynthesis I (B. subtilis)
1. UDP-N-acetyl-D-mannosamine:N-acetyl-beta-D-, EC 2.4.1.187
   UDP-N-acetyl-D-mannosamine + Undecaprenyl diphospho N-acetyl-glucosamine <-> UDP + N-Acetyl-beta-D-mannosaminyl-1,4-N-acetyl-D- glucosaminyldiphosphoundecaprenol  (cytosol)

Butirosin and neomycin biosynthesis
1. FMNH2:NAD+ oxidoreductase, EC 1.5.1.29
   NADH + FMN + H+ -> NAD + FMNH2  (cytosol)
2. FMNH2:NADP+ oxidoreductase, EC 1.5.1.29
   NADPH + FMN + H+ -> NADP + FMNH2  (cytosol)

Biosynthesis of ansamycins
1. sedoheptulose-7-phosphate:D-glyceraldehyde-3-phosphate, EC 2.2.1.1
   ribose-5-phosphate + Aminofructose 6-phosphate -> Sedoheptulose7-phosphate + Iminoerythrose 4-phosphate  (cytosol)
2. rxn04447
   NADH + H+ + UDP-3-ketoglucose -> NAD + UDP-glucose  (cytosol)

Naphthalene degradation
1. alcohol:NAD+ oxidoreductase, EC 1.1.1.1
   NADH + H+ + 1-Naphthaldehyde -> NAD + 1-Naphthalenemethanol  (cytosol)
2. alcohol:NAD+ oxidoreductase, EC 1.1.1.1
   NADH + H+ + 2-Naphthaldehyde -> NAD + (2-Naphthyl)methanol  (cytosol)

Metabolism of xenobiotics by cytochrome P450
1. 1,2-Dihydronaphthalene-1,2-diol dehydrogenase, EC 1.3.1.20
   NADP + 1,2-Dihydronaphthalene-1,2-diol -> NADPH + H+ + 1,2-Naphthalenediol  (cytosol)
2. Trichloroethanol:NAD+ oxidoreductase, EC 1.1.1.1
   NADH + H+ + Chloral hydrate -> H2O + NAD + Trichloroethanol  (cytosol)

glycine betaine biosynthesis IV (from glycine)
1. S-adenosyl-L-methionine:sarcosine N-methyltransferase, EC 2.1.1.156, 2.1.1.157
   S-Adenosyl-L-methionine + Sarcosine -> S-Adenosyl-homocysteine + H+ + Dimethylglycine  (cytosol)
2. S-adenosyl-L-methionine:N,N-dimethylglycine N-methyltransferase, EC 2.1.1.157
   S-Adenosyl-homocysteine + H+ + BET -> S-Adenosyl-L-methionine + Dimethylglycine  (cytosol)

Fatty Acid Degradation
1. primary_alcohol:NAD+ oxidoreductase, EC 1.1.1.1, 1.1.1.71
   NADH + H+ + RCHO -> NAD + 1-Alcohol  (cytosol)
2. Rubredoxin:NAD+ oxidoreductase, EC 1.18.1.1, 1.18.1.4
   NAD + Reduced rubredoxin <-> NADH + H+ + Oxidized rubredoxin  (cytosol)

S-adenosyl-L-methionine cycle I
1. S-(5-deoxy-D-ribos-5-yl)-L-homocysteine homocysteine-lyase, EC 4.4.1.21
   S-Ribosylhomocysteine -> Homocysteine + 4-5-dihydroxy-2-3-pentanedione  (cytosol)

Ether lipid metabolism
1. Acetyl-CoA:1-alkyl-sn-glycero-3-phosphate 2-O-acetyltransferase, EC 2.3.1.51
   Acyl-CoA + 1-Alkyl-sn-glycero-3-phosphate -> CoA + 2-Acyl-1-alkyl-sn-glycero-3-phosphate  (cytosol)

Glycosphingolipid biosynthesis - ganglio series
1. N-Acetyl-D-galactosaminyl-(N-acetylneuraminyl)-D-galactosyl-D-, EC 3.2.1.52
   H2O + GM2 -> N-Acetyl-D-chondrosamine + GM3  (cytosol)

Penicillin and cephalosporin biosynthesis
1. Penicillin hydrolase, EC 3.5.2.6
   H2O + Penam -> H+ + Penicilloic acid  (cytosol)

UREA CYCLE
1. rxn07456, EC 6.3.5.5
   2 ATP + NH3 + H2CO3 -> 2 ADP + Phosphate + H+ + Carbamoylphosphate  (cytosol)

vancomycin resistance I
1. D-Ala-D-Ala dipeptidase, EC 3.4.13.22, 3.4.17.14
   H2O + Ala-Ala <-> 2 D-Alanine  (cytosol)

Biosynthesis of unsaturated fatty acids
1. rxn07573, EC 1.1.1.-
   NADPH + H+ + 3-Oxostearoyl-CoA -> NADP + 3-Hydroxystearoyl-CoA  (cytosol)

Geraniol degradation
1. rxn07876, EC 1.2.1.-
   H2O + NAD + (R)-(+)-Citronellal -> NADH + 2 H+ + Citronellate  (cytosol)
2. rxn07885, EC 1.2.1.-
   H2O + NAD + (S)-(-)-Citronellal -> NADH + 2 H+ + Citronellate  (cytosol)

spermine and spermidine degradation I
1. Spermidine acetyltransferase, EC 2.3.1.57
   Acetyl-CoA + Spermidine -> CoA + H+ + N1-Acetylspermidine  (cytosol)

superpathway of phospholipid biosynthesis I (bacteria)
1. stearoyl-glycerol-3-phosphate O-acyltransferase, EC 2.3.1.15
   Glycerol-3-phosphate + strcoa -> CoA + 1-octadecanoyl-sn-glycerol 3-phosphate  (cytosol)

Flavone and flavonol biosynthesis
1. beta-D-glucuronoside glucuronosohydrolase, EC 3.2.1.31
   H2O + Luteolin 7-O-[beta-D-glucuronosyl-(1->2)-beta-D-glucuronide]-4'-O-beta-D- glucuronide -> Glucuronate + Luteolin 7-O-beta-D-diglucuronide  (cytosol)

Insect hormone biosynthesis
1. rxn11537, EC 2.1.1.-
   S-Adenosyl-L-methionine + Juvenile hormone III acid <-> S-Adenosyl-homocysteine + Juvenile hormone III  (cytosol)

1,5-anhydrofructose degradation
1. 1,5-anhydro-D-mannitol:NADP+ oxidoreductase, EC 1.1.1.292
   NADPH + H+ + 1,5-Anhydro-D-fructose -> NADP + 1,5-Anhydro-D-mannitol  (cytosol)

Chloroalkane and chloroalkene degradation
1. trans-3-Chloro-2-propene-1-ol:NAD+ oxidoreductase, EC 1.1.1.1
   NAD + trans-3-Chloro-2-propene-1-ol <-> NADH + H+ + 3-Chloroallyl aldehyde  (cytosol)
2. cis-3-Chloro-2-propene-1-ol:NAD+ oxidoreductase, EC 1.1.1.1
   NAD + cis-3-Chloro-2-propene-1-ol <-> NADH + H+ + cis-3-Chloroallyl aldehyde  (cytosol)

ATP biosynthesis
1. ATP synthase (four protons for one ATP) (periplasm), EC 3.6.3.14, 7.1.2.2
   ADP [cytosol] + Phosphate [cytosol] + 4 H+ [extracellularC] -> H2O [cytosol] + ATP [cytosol] + 3 H+ [cytosol]

L-leucine degradation I
1. 4-Methyl-2-oxopentanoate:NAD+ oxidoreductase, EC 1.2.1.25
   ADP + Phosphate + Isovaleryl-CoA -> ATP + CoA + Isovaleric acid  (cytosol)